EMBL GEMs Hirschia baltica ATCC 49814: Cell Envelope Biosynthesis
Organism: Hirschia baltica ATCC 49814
125 reactions and 48 genes.
The model file names no subsystems; reactions are grouped by the subsystem or pathway that their identifiers have in BiGG, VMH, KEGG or MetaCyc, so a group may be only a fragment of its pathway.

1. 3-oxoacyl-[acyl-carrier-protein] reductase (n-C4:0) (3OAR40), EC 1.1.1.100
   Acetoacetyl-ACP + H+ + Nicotinamide adenine dinucleotide phosphate - reduced <=> (3R)-3-Hydroxyacyl-[acyl-carrier protein] + Nicotinamide adenine dinucleotide phosphate  (cytosol)
   Genes: WP_015827773.1 or WP_015828188.1 or WP_015828578.1 or WP_015828666.1 or WP_015828683.1 or WP_041301669.1

2. 3-hydroxyacyl-[acyl-carrier-protein] dehydratase (n-C4:0) (3HAD40), EC 4.2.1.58
   (3R)-3-Hydroxyacyl-[acyl-carrier protein] => But-2-enoyl-[acyl-carrier protein] + H2O  (cytosol)
   Genes: WP_015828873.1 or WP_041301683.1

3. Enoyl-[acyl-carrier-protein] reductase (NADH) (n-C4:0) (EAR40x), EC 2.3.1.-
   But-2-enoyl-[acyl-carrier protein] + H+ + Nicotinamide adenine dinucleotide - reduced => Butyryl-ACP (n-C4:0ACP) + Nicotinamide adenine dinucleotide  (cytosol)
   Genes: WP_015828894.1

4. 3-oxoacyl-[acyl-carrier-protein] synthase (n-C6:0) (3OAS60), EC 2.3.1.86
   Butyryl-ACP (n-C4:0ACP) + H+ + Malonyl-[acyl-carrier protein] => 3-Oxohexanoyl-[acyl-carrier protein] + Acyl carrier protein + CO2  (cytosol)
   Genes: WP_012778238.1 or WP_015827141.1 or WP_015827226.1 or WP_015827771.1 or WP_015828874.1

5. 3-oxoacyl-[acyl-carrier-protein] reductase (n-C6:0) (3OAR60), EC 2.3.1.86
   3-Oxohexanoyl-[acyl-carrier protein] + H+ + Nicotinamide adenine dinucleotide phosphate - reduced <=> (R)-3-Hydroxyhexanoyl-[acyl-carrier protein] + Nicotinamide adenine dinucleotide phosphate  (cytosol)
   Genes: WP_015827773.1 or WP_015828188.1 or WP_015828578.1 or WP_015828666.1 or WP_015828683.1 or WP_041301669.1

6. 3-hydroxyacyl-[acyl-carrier-protein] dehydratase (n-C6:0) (3HAD60), EC 4.2.1.59
   (R)-3-Hydroxyhexanoyl-[acyl-carrier protein] => H2O + Trans-Hex-2-enoyl-[acyl-carrier protein]  (cytosol)
   Genes: WP_015828873.1 or WP_041301683.1

7. Enoyl-[acyl-carrier-protein] reductase (NADH) (n-C6:0) (EAR60x), EC 2.3.1.-
   H+ + Nicotinamide adenine dinucleotide - reduced + Trans-Hex-2-enoyl-[acyl-carrier protein] => Hexanoyl-ACP (n-C6:0ACP) + Nicotinamide adenine dinucleotide  (cytosol)
   Genes: WP_015828894.1

8. 3-oxoacyl-[acyl-carrier-protein] synthase (n-C8:0) (3OAS80), EC 2.3.1.86
   H+ + Hexanoyl-ACP (n-C6:0ACP) + Malonyl-[acyl-carrier protein] => 3-Oxooctanoyl-[acyl-carrier protein] + Acyl carrier protein + CO2  (cytosol)
   Genes: WP_012778238.1 or WP_015827141.1 or WP_015827226.1 or WP_015827771.1 or WP_015828874.1

9. 3-oxoacyl-[acyl-carrier-protein] reductase (n-C8:0) (3OAR80), EC 2.3.1.86
   3-Oxooctanoyl-[acyl-carrier protein] + H+ + Nicotinamide adenine dinucleotide phosphate - reduced <=> (R)-3-Hydroxyoctanoyl-[acyl-carrier protein] + Nicotinamide adenine dinucleotide phosphate  (cytosol)
   Genes: WP_015827773.1 or WP_015828188.1 or WP_015828578.1 or WP_015828666.1 or WP_015828683.1 or WP_041301669.1

10. 3-hydroxyacyl-[acyl-carrier-protein] dehydratase (n-C8:0) (3HAD80), EC 4.2.1.59
   (R)-3-Hydroxyoctanoyl-[acyl-carrier protein] => H2O + Trans-Oct-2-enoyl-[acyl-carrier protein]  (cytosol)
   Genes: WP_015828873.1 or WP_041301683.1

11. Enoyl-[acyl-carrier-protein] reductase (NADH) (n-C8:0) (EAR80x), EC 2.3.1.-
   H+ + Nicotinamide adenine dinucleotide - reduced + Trans-Oct-2-enoyl-[acyl-carrier protein] => Nicotinamide adenine dinucleotide + Octanoyl-ACP (n-C8:0ACP)  (cytosol)
   Genes: WP_015828894.1

12. 3-oxoacyl-[acyl-carrier-protein] synthase (n-C10:0) (3OAS100), EC 2.3.1.86
   H+ + Malonyl-[acyl-carrier protein] + Octanoyl-ACP (n-C8:0ACP) => 3-Oxodecanoyl-[acyl-carrier protein] + Acyl carrier protein + CO2  (cytosol)
   Genes: WP_012778238.1 or WP_015827141.1 or WP_015827226.1 or WP_015827771.1 or WP_015828874.1

13. 3-oxoacyl-[acyl-carrier-protein] reductase (n-C10:0) (3OAR100), EC 2.3.1.86
   3-Oxodecanoyl-[acyl-carrier protein] + H+ + Nicotinamide adenine dinucleotide phosphate - reduced <=> (R)-3-Hydroxydecanoyl-[acyl-carrier protein] + Nicotinamide adenine dinucleotide phosphate  (cytosol)
   Genes: WP_015827773.1 or WP_015828188.1 or WP_015828578.1 or WP_015828666.1 or WP_015828683.1 or WP_041301669.1

14. 3-hydroxyacyl-[acyl-carrier-protein] dehydratase (n-C10:0) (3HAD100), EC 4.2.1.59
   (R)-3-Hydroxydecanoyl-[acyl-carrier protein] => H2O + Trans-Dec-2-enoyl-[acyl-carrier protein]  (cytosol)
   Genes: WP_015828873.1 or WP_041301683.1

15. Enoyl-[acyl-carrier-protein] reductase (NADH) (n-C10:0) (EAR100x), EC 2.3.1.-
   H+ + Nicotinamide adenine dinucleotide - reduced + Trans-Dec-2-enoyl-[acyl-carrier protein] => Decanoyl-ACP (n-C10:0ACP) + Nicotinamide adenine dinucleotide  (cytosol)
   Genes: WP_015828894.1

16. 3-oxoacyl-[acyl-carrier-protein] synthase (n-C12:0) (3OAS120), EC 2.3.1.86
   Decanoyl-ACP (n-C10:0ACP) + H+ + Malonyl-[acyl-carrier protein] => 3-Oxododecanoyl-[acyl-carrier protein] + Acyl carrier protein + CO2  (cytosol)
   Genes: WP_012778238.1 or WP_015827141.1 or WP_015827226.1 or WP_015827771.1 or WP_015828874.1

17. 3-oxoacyl-[acyl-carrier-protein] reductase (n-C12:0) (3OAR120), EC 2.3.1.86
   3-Oxododecanoyl-[acyl-carrier protein] + H+ + Nicotinamide adenine dinucleotide phosphate - reduced <=> (R)-3-Hydroxydodecanoyl-[acyl-carrier protein] + Nicotinamide adenine dinucleotide phosphate  (cytosol)
   Genes: WP_015827773.1 or WP_015828188.1 or WP_015828578.1 or WP_015828666.1 or WP_015828683.1 or WP_041301669.1

18. 3-hydroxyacyl-[acyl-carrier-protein] dehydratase (n-C12:0) (3HAD120), EC 4.2.1.59
   (R)-3-Hydroxydodecanoyl-[acyl-carrier protein] => H2O + Trans-Dodec-2-enoyl-[acyl-carrier protein]  (cytosol)
   Genes: WP_015828873.1 or WP_041301683.1

19. Enoyl-[acyl-carrier-protein] reductase (NADH) (n-C12:0) (EAR120x), EC 2.3.1.-
   H+ + Nicotinamide adenine dinucleotide - reduced + Trans-Dodec-2-enoyl-[acyl-carrier protein] => Dodecanoyl-ACP (n-C12:0ACP) + Nicotinamide adenine dinucleotide  (cytosol)
   Genes: WP_015828894.1

20. 3-oxoacyl-[acyl-carrier-protein] synthase (n-C14:0) (3OAS140), EC 2.3.1.86
   Dodecanoyl-ACP (n-C12:0ACP) + H+ + Malonyl-[acyl-carrier protein] => 3-Oxotetradecanoyl-[acyl-carrier protein] + Acyl carrier protein + CO2  (cytosol)
   Genes: WP_012778238.1 or WP_015827141.1 or WP_015827226.1 or WP_015827771.1 or WP_015828874.1

21. 3-oxoacyl-[acyl-carrier-protein] reductase (n-C14:0) (3OAR140), EC 2.3.1.86
   3-Oxotetradecanoyl-[acyl-carrier protein] + H+ + Nicotinamide adenine dinucleotide phosphate - reduced <=> (R)-3-Hydroxytetradecanoyl-[acyl-carrier protein] + Nicotinamide adenine dinucleotide phosphate  (cytosol)
   Genes: WP_015827773.1 or WP_015828188.1 or WP_015828578.1 or WP_015828666.1 or WP_015828683.1 or WP_041301669.1

22. 3-hydroxyacyl-[acyl-carrier-protein] dehydratase (n-C14:0) (3HAD140), EC 4.2.1.59
   (R)-3-Hydroxytetradecanoyl-[acyl-carrier protein] => H2O + Trans-Tetradec-2-enoyl-[acyl-carrier protein]  (cytosol)
   Genes: WP_015828873.1 or WP_041301683.1

23. Enoyl-[acyl-carrier-protein] reductase (NADH) (n-C14:0) (EAR140x), EC 2.3.1.-
   H+ + Nicotinamide adenine dinucleotide - reduced + Trans-Tetradec-2-enoyl-[acyl-carrier protein] => Myristoyl-ACP (n-C14:0ACP) + Nicotinamide adenine dinucleotide  (cytosol)
   Genes: WP_015828894.1

24. 3-oxoacyl-[acyl-carrier-protein] synthase (n-C16:0) (3OAS160), EC 2.3.1.86
   H+ + Malonyl-[acyl-carrier protein] + Myristoyl-ACP (n-C14:0ACP) => 3-Oxohexadecanoyl-[acyl-carrier protein] + Acyl carrier protein + CO2  (cytosol)
   Genes: WP_012778238.1 or WP_015827141.1 or WP_015827226.1 or WP_015827771.1 or WP_015828874.1

25. 3-oxoacyl-[acyl-carrier-protein] reductase (n-C16:0) (3OAR160), EC 2.3.1.86
   3-Oxohexadecanoyl-[acyl-carrier protein] + H+ + Nicotinamide adenine dinucleotide phosphate - reduced <=> R-3-hydroxypalmitoyl-[acyl-carrier protein] + Nicotinamide adenine dinucleotide phosphate  (cytosol)
   Genes: WP_015827773.1 or WP_015828188.1 or WP_015828578.1 or WP_015828666.1 or WP_015828683.1 or WP_041301669.1

26. 3-hydroxyacyl-[acyl-carrier-protein] dehydratase (n-C16:0) (3HAD160), EC 4.2.1.59
   R-3-hydroxypalmitoyl-[acyl-carrier protein] => H2O + Trans-Hexadec-2-enoyl-[acyl-carrier protein]  (cytosol)
   Genes: WP_015828873.1 or WP_041301683.1

27. Enoyl-[acyl-carrier-protein] reductase (NADH) (n-C16:0) (EAR160x), EC 1.3.1.9
   H+ + Nicotinamide adenine dinucleotide - reduced + Trans-Hexadec-2-enoyl-[acyl-carrier protein] => Nicotinamide adenine dinucleotide + Palmitoyl-ACP (n-C16:0ACP)  (cytosol)
   Genes: WP_015828894.1

28. 3-oxoacyl-[acyl-carrier-protein] synthase (n-C18:0) (3OAS180), EC 2.3.1.41
   H+ + Malonyl-[acyl-carrier protein] + Palmitoyl-ACP (n-C16:0ACP) => 3-Oxooctadecanoyl-[acyl-carrier protein] + Acyl carrier protein + CO2  (cytosol)
   Genes: WP_012778238.1 or WP_015827141.1 or WP_015827226.1 or WP_015827771.1 or WP_015828874.1

29. 3-oxoacyl-[acyl-carrier-protein] reductase (n-C18:0) (3OAR180), EC 1.1.1.100
   3-Oxooctadecanoyl-[acyl-carrier protein] + H+ + Nicotinamide adenine dinucleotide phosphate - reduced <=> (R)-3-Hydroxyoctadecanoyl-[acyl-carrier protein] + Nicotinamide adenine dinucleotide phosphate  (cytosol)
   Genes: WP_015827773.1 or WP_015828188.1 or WP_015828578.1 or WP_015828666.1 or WP_015828683.1 or WP_041301669.1

30. 3-hydroxyacyl-[acyl-carrier-protein] dehydratase (n-C18:0) (3HAD180), EC 4.2.1.61
   (R)-3-Hydroxyoctadecanoyl-[acyl-carrier protein] => H2O + Trans-octadec-2-enoyl-[acyl-carrier protein]  (cytosol)
   Genes: WP_015828873.1 or WP_041301683.1

31. Enoyl-[acyl-carrier-protein] reductase (NADH) (n-C18:0) (EAR180x), EC 1.3.1.9
   H+ + Nicotinamide adenine dinucleotide - reduced + Trans-octadec-2-enoyl-[acyl-carrier protein] => Nicotinamide adenine dinucleotide + Octadecanoyl-ACP (n-C18:0ACP)  (cytosol)
   Genes: WP_015828894.1

32. Enoyl-[acyl-carrier-protein] reductase (NADPH) (n-C18:0) (EAR180y), EC 1.3.1.10
   H+ + Nicotinamide adenine dinucleotide phosphate - reduced + Trans-octadec-2-enoyl-[acyl-carrier protein] => Nicotinamide adenine dinucleotide phosphate + Octadecanoyl-ACP (n-C18:0ACP)  (cytosol)
   Genes: WP_015828894.1

33. Acyl-[acyl-carrier-protein] synthetase (n-C14:0) (AACPS1), EC 6.2.1.20
   Acyl carrier protein + ATP + Tetradecanoate (n-C14:0) => AMP + Myristoyl-ACP (n-C14:0ACP) + Diphosphate  (cytosol)
   Genes: WP_015827507.1 or (WP_015827507.1 and WP_015827772.1)

34. Acyl-[acyl-carrier-protein] synthetase  (n-C14:1) (AACPS2), EC 6.2.1.20
   Acyl carrier protein + ATP + Tetradecenoate (n-C14:1) => AMP + Diphosphate + Cis-tetradec-7-enoyl-[acyl-carrier protein] (n-C14:1)  (cytosol)
   Genes: WP_015827507.1 or (WP_015827507.1 and WP_015827772.1)

35. 3-oxoacyl-[acyl-carrier-protein] synthase (n-C16:1) (3OAS161), EC 2.3.1.41
   H+ + Malonyl-[acyl-carrier protein] + Cis-tetradec-7-enoyl-[acyl-carrier protein] (n-C14:1) => 3-oxo-cis-palm-9-eoyl-[acyl-carrier protein] + Acyl carrier protein + CO2  (cytosol)
   Genes: WP_012778238.1 or WP_015827141.1 or WP_015827226.1 or WP_015827771.1 or WP_015828874.1

36. 3-oxoacyl-[acyl-carrier-protein] reductase (n-C16:1) (3OAR161), EC 1.1.1.100
   3-oxo-cis-palm-9-eoyl-[acyl-carrier protein] + H+ + Nicotinamide adenine dinucleotide phosphate - reduced => (R)-3-hydroxy-cis-palm-9-eoyl-[acyl-carrier protein] + Nicotinamide adenine dinucleotide phosphate  (cytosol)
   Genes: WP_015827773.1 or WP_015828188.1 or WP_015828578.1 or WP_015828666.1 or WP_015828683.1 or WP_041301669.1

37. 3-hydroxyacyl-[acyl-carrier-protein] dehydratase (n-C16:1) (3HAD161), EC 4.2.1.61
   (R)-3-hydroxy-cis-palm-9-eoyl-[acyl-carrier protein] => H2O + Trans-3-cis-9-palmitoleoyl-[acyl-carrier protein]  (cytosol)
   Genes: WP_015828873.1 or WP_041301683.1

38. Enoyl-[acyl-carrier-protein] reductase (NADH) (n-C16:1) (EAR161x), EC 1.3.1.9
   H+ + Nicotinamide adenine dinucleotide - reduced + Trans-3-cis-9-palmitoleoyl-[acyl-carrier protein] => Cis-hexadec-9-enoyl-[acyl-carrier protein] (n-C16:1) + Nicotinamide adenine dinucleotide  (cytosol)
   Genes: WP_015828894.1

39. 3-oxoacyl-[acyl-carrier-protein] synthase (n-C18:1) (3OAS181), EC 2.3.1.179
   H+ + Cis-hexadec-9-enoyl-[acyl-carrier protein] (n-C16:1) + Malonyl-[acyl-carrier protein] => 3-oxo-cis-vacc-11-enoyl-[acyl-carrier protein] + Acyl carrier protein + CO2  (cytosol)
   Genes: WP_012778238.1 or WP_015827141.1 or WP_015827226.1 or WP_015827771.1 or WP_015828874.1

40. 3-oxoacyl-[acyl-carrier-protein] reductase (n-C18:1) (3OAR181), EC 1.1.1.100
   3-oxo-cis-vacc-11-enoyl-[acyl-carrier protein] + H+ + Nicotinamide adenine dinucleotide phosphate - reduced => (R)-3-hydroxy-cis-vacc-11-enoyl-[acyl-carrier protein] + Nicotinamide adenine dinucleotide phosphate  (cytosol)
   Genes: WP_015827773.1 or WP_015828188.1 or WP_015828578.1 or WP_015828666.1 or WP_015828683.1 or WP_041301669.1

41. 3-hydroxyacyl-[acyl-carrier-protein] dehydratase (n-C18:1) (3HAD181), EC 4.2.1.61
   (R)-3-hydroxy-cis-vacc-11-enoyl-[acyl-carrier protein] => H2O + Trans-3-cis-11-vacceoyl-[acyl-carrier protein]  (cytosol)
   Genes: WP_015828873.1 or WP_041301683.1

42. Enoyl-[acyl-carrier-protein] reductase (NADH) (n-C18:1) (EAR181x), EC 1.3.1.9
   H+ + Nicotinamide adenine dinucleotide - reduced + Trans-3-cis-11-vacceoyl-[acyl-carrier protein] => Nicotinamide adenine dinucleotide + Cis-octadec-11-enoyl-[acyl-carrier protein] (n-C18:1)  (cytosol)
   Genes: WP_015828894.1

43. Enoyl-[acyl-carrier-protein] reductase (NADPH) (n-C18:1) (EAR181y), EC 1.3.1.10
   H+ + Nicotinamide adenine dinucleotide phosphate - reduced + Trans-3-cis-11-vacceoyl-[acyl-carrier protein] => Nicotinamide adenine dinucleotide phosphate + Cis-octadec-11-enoyl-[acyl-carrier protein] (n-C18:1)  (cytosol)
   Genes: WP_015828894.1

44. Acyl-[acyl-carrier-protein] synthetase  (n-C16:0) (AACPS3), EC 6.2.1.20
   Acyl carrier protein + ATP + Hexadecanoate (n-C16:0) => AMP + Palmitoyl-ACP (n-C16:0ACP) + Diphosphate  (cytosol)
   Genes: WP_015827507.1 or (WP_015827507.1 and WP_015827772.1)

45. Acyl-[acyl-carrier-protein] synthetase  (n-C16:1) (AACPS4)
   Acyl carrier protein + ATP + Hexadecenoate (n-C16:1) => AMP + Cis-hexadec-9-enoyl-[acyl-carrier protein] (n-C16:1) + Diphosphate  (cytosol)
   Genes: WP_015827507.1 or (WP_015827507.1 and WP_015827772.1)

46. Acyl-[acyl-carrier-protein] synthetase  (n-C18:1) (AACPS5)
   Acyl carrier protein + ATP + Octadecenoate (n-C18:1) => AMP + Cis-octadec-11-enoyl-[acyl-carrier protein] (n-C18:1) + Diphosphate  (cytosol)
   Genes: WP_015827507.1 or (WP_015827507.1 and WP_015827772.1)

47. Acyl-[acyl-carrier-protein] synthetase  (n-C18:0) (AACPS6), EC 6.2.1.20
   Acyl carrier protein + ATP + Octadecanoate (n-C18:0) => AMP + Octadecanoyl-ACP (n-C18:0ACP) + Diphosphate  (cytosol)
   Genes: WP_015827507.1 and WP_015827772.1

48. Acyl-[acyl-carrier-protein] synthetase  (n-C12:0) (AACPS7), EC 6.2.1.
   Acyl carrier protein + ATP + Dodecanoate (n-C12:0) => AMP + Dodecanoyl-ACP (n-C12:0ACP) + Diphosphate  (cytosol)
   Genes: WP_015827507.1 and WP_015827772.1

49. Acyl-[acyl-carrier-protein] synthetase  (n-C10:0) (AACPS8), EC 6.2.1.20
   Acyl carrier protein + ATP + Decanoate (n-C10:0) => AMP + Decanoyl-ACP (n-C10:0ACP) + Diphosphate  (cytosol)
   Genes: WP_015827507.1 and WP_015827772.1

50. Acyl-[acyl-carrier-protein] synthetase  (n-C8:0) (AACPS9), EC 6.2.1.
   Acyl carrier protein + ATP + Octanoate (n-C8:0) => AMP + Octanoyl-ACP (n-C8:0ACP) + Diphosphate  (cytosol)
   Genes: WP_015827507.1 and WP_015827772.1

51. Enoyl-[acyl-carrier-protein] reductase (NADPH) (n-C16:1) (EAR161y), EC 1.3.1.10
   H+ + Nicotinamide adenine dinucleotide phosphate - reduced + Trans-3-cis-9-palmitoleoyl-[acyl-carrier protein] => Cis-hexadec-9-enoyl-[acyl-carrier protein] (n-C16:1) + Nicotinamide adenine dinucleotide phosphate  (cytosol)
   Genes: WP_015828894.1

52. Enoyl-[acyl-carrier-protein] reductase (NADPH) (n-C16:0) (EAR160y), EC 1.3.1.10
   H+ + Nicotinamide adenine dinucleotide phosphate - reduced + Trans-Hexadec-2-enoyl-[acyl-carrier protein] => Nicotinamide adenine dinucleotide phosphate + Palmitoyl-ACP (n-C16:0ACP)  (cytosol)
   Genes: WP_015828894.1

53. Enoyl-[acyl-carrier-protein] reductase (NADPH) (n-C14:0) (EAR140y), EC 2.3.1.86
   H+ + Nicotinamide adenine dinucleotide phosphate - reduced + Trans-Tetradec-2-enoyl-[acyl-carrier protein] => Myristoyl-ACP (n-C14:0ACP) + Nicotinamide adenine dinucleotide phosphate  (cytosol)
   Genes: WP_015828894.1

54. Enoyl-[acyl-carrier-protein] reductase (NADPH) (n-C12:0) (EAR120y), EC 2.3.1.86
   H+ + Nicotinamide adenine dinucleotide phosphate - reduced + Trans-Dodec-2-enoyl-[acyl-carrier protein] => Dodecanoyl-ACP (n-C12:0ACP) + Nicotinamide adenine dinucleotide phosphate  (cytosol)
   Genes: WP_015828894.1

55. Enoyl-[acyl-carrier-protein] reductase (NADPH) (n-C10:0) (EAR100y), EC 2.3.1.86
   H+ + Nicotinamide adenine dinucleotide phosphate - reduced + Trans-Dec-2-enoyl-[acyl-carrier protein] => Decanoyl-ACP (n-C10:0ACP) + Nicotinamide adenine dinucleotide phosphate  (cytosol)
   Genes: WP_015828894.1

56. Trans-2-decenoyl-ACP isomerase (T2DECAI)
   Trans-Dec-2-enoyl-[acyl-carrier protein] <=> Cis-dec-3-enoyl-[acyl-carrier protein] (n-C10:1)  (cytosol)
   Genes: WP_015828873.1

57. 3-oxoacyl-[acyl-carrier-protein] synthase (n-C12:1) (3OAS121), EC 2.3.1.41
   Cis-dec-3-enoyl-[acyl-carrier protein] (n-C10:1) + H+ + Malonyl-[acyl-carrier protein] => 3-oxo-cis-dodec-5-enoyl-[acyl-carrier protein] + Acyl carrier protein + CO2  (cytosol)
   Genes: WP_012778238.1 or WP_015827141.1 or WP_015827226.1 or WP_015827771.1 or WP_015828874.1

58. 3-oxoacyl-[acyl-carrier-protein] reductase (n-C12:1) (3OAR121), EC 1.1.1.100
   3-oxo-cis-dodec-5-enoyl-[acyl-carrier protein] + H+ + Nicotinamide adenine dinucleotide phosphate - reduced => (R)-3-hydroxy-cis-dodec-5-enoyl-[acyl-carrier protein] + Nicotinamide adenine dinucleotide phosphate  (cytosol)
   Genes: WP_015827773.1 or WP_015828188.1 or WP_015828578.1 or WP_015828666.1 or WP_015828683.1 or WP_041301669.1

59. 3-hydroxyacyl-[acyl-carrier-protein] dehydratase (n-C12:1) (3HAD121), EC 4.2.1.61
   (R)-3-hydroxy-cis-dodec-5-enoyl-[acyl-carrier protein] => H2O + Trans-3-cis-5-dodecenoyl-[acyl-carrier protein]  (cytosol)
   Genes: WP_015828873.1 or WP_041301683.1

60. Enoyl-[acyl-carrier-protein] reductase (NADH) (n-C12:1) (EAR121x), EC 1.3.1.9
   H+ + Nicotinamide adenine dinucleotide - reduced + Trans-3-cis-5-dodecenoyl-[acyl-carrier protein] => Cis-dodec-5-enoyl-[acyl-carrier protein] (n-C12:1) + Nicotinamide adenine dinucleotide  (cytosol)
   Genes: WP_015828894.1

61. 3-oxoacyl-[acyl-carrier-protein] synthase (n-C14:1) (3OAS141), EC 2.3.1.41
   Cis-dodec-5-enoyl-[acyl-carrier protein] (n-C12:1) + H+ + Malonyl-[acyl-carrier protein] => 3-oxo-cis-myristol-7-eoyl-[acyl-carrier protein] + Acyl carrier protein + CO2  (cytosol)
   Genes: WP_012778238.1 or WP_015827141.1 or WP_015827226.1 or WP_015827771.1 or WP_015828874.1

62. 3-oxoacyl-[acyl-carrier-protein] reductase (n-C14:1) (3OAR141), EC 1.1.1.100
   3-oxo-cis-myristol-7-eoyl-[acyl-carrier protein] + H+ + Nicotinamide adenine dinucleotide phosphate - reduced => (R)-3-hydroxy-cis-myristol-7-eoyl-[acyl-carrier protein] + Nicotinamide adenine dinucleotide phosphate  (cytosol)
   Genes: WP_015827773.1 or WP_015828188.1 or WP_015828578.1 or WP_015828666.1 or WP_015828683.1 or WP_041301669.1

63. 3-hydroxyacyl-[acyl-carrier-protein] dehydratase (n-C14:1) (3HAD141), EC 4.2.1.61
   (R)-3-hydroxy-cis-myristol-7-eoyl-[acyl-carrier protein] => H2O + Trans-3-cis-7-myristoleoyl-[acyl-carrier protein]  (cytosol)
   Genes: WP_015828873.1 or WP_041301683.1

64. Enoyl-[acyl-carrier-protein] reductase (NADH) (n-C14:1) (EAR141x), EC 1.3.1.9
   H+ + Nicotinamide adenine dinucleotide - reduced + Trans-3-cis-7-myristoleoyl-[acyl-carrier protein] => Nicotinamide adenine dinucleotide + Cis-tetradec-7-enoyl-[acyl-carrier protein] (n-C14:1)  (cytosol)
   Genes: WP_015828894.1

65. Enoyl-[acyl-carrier-protein] reductase (NADPH) (n-C14:1) (EAR141y), EC 1.3.1.10
   H+ + Nicotinamide adenine dinucleotide phosphate - reduced + Trans-3-cis-7-myristoleoyl-[acyl-carrier protein] => Nicotinamide adenine dinucleotide phosphate + Cis-tetradec-7-enoyl-[acyl-carrier protein] (n-C14:1)  (cytosol)
   Genes: WP_015828894.1

66. Enoyl-[acyl-carrier-protein] reductase (NADPH) (n-C12:1) (EAR121y), EC 1.3.1.10
   H+ + Nicotinamide adenine dinucleotide phosphate - reduced + Trans-3-cis-5-dodecenoyl-[acyl-carrier protein] => Cis-dodec-5-enoyl-[acyl-carrier protein] (n-C12:1) + Nicotinamide adenine dinucleotide phosphate  (cytosol)
   Genes: WP_015828894.1

67. Enoyl-[acyl-carrier-protein] reductase (NADPH) (n-C8:0) (EAR80y), EC 2.3.1.86
   H+ + Nicotinamide adenine dinucleotide phosphate - reduced + Trans-Oct-2-enoyl-[acyl-carrier protein] => Nicotinamide adenine dinucleotide phosphate + Octanoyl-ACP (n-C8:0ACP)  (cytosol)
   Genes: WP_015828894.1

68. Enoyl-[acyl-carrier-protein] reductase (NADPH) (n-C6:0) (EAR60y), EC 2.3.1.86
   H+ + Nicotinamide adenine dinucleotide phosphate - reduced + Trans-Hex-2-enoyl-[acyl-carrier protein] => Hexanoyl-ACP (n-C6:0ACP) + Nicotinamide adenine dinucleotide phosphate  (cytosol)
   Genes: WP_015828894.1

69. Enoyl-[acyl-carrier-protein] reductase (NADPH) (n-C4:0) (EAR40y), EC 2.3.1.86
   But-2-enoyl-[acyl-carrier protein] + H+ + Nicotinamide adenine dinucleotide phosphate - reduced => Butyryl-ACP (n-C4:0ACP) + Nicotinamide adenine dinucleotide phosphate  (cytosol)
   Genes: WP_015828894.1

70. D-alanine-D-alanine ligase (reversible) (ALAALAr), EC 6.3.2.4
   2 D-Alanine + ATP <=> ADP + D-Alanyl-D-alanine + H+ + Phosphate  (cytosol)
   Genes: WP_015826255.1

71. UDP-N-acetylmuramoyl-L-alanyl-D-glutamyl-meso-2,6-diaminopimeloyl-D-alanyl-D-alanine synthetase (UGMDDS), EC 6.3.2.10
   D-Alanyl-D-alanine + ATP + UDP-N-acetylmuramoyl-L-alanyl-D-gamma-glutamyl-meso-2,6-diaminopimelate => ADP + H+ + Phosphate + UDP-N-acetylmuramoyl-L-alanyl-D-glutamyl-meso-2,6-diaminopimeloyl-D-alanyl-D-alanine  (cytosol)
   Genes: WP_015826241.1

72. Phospho-N-acetylmuramoyl-pentapeptide-transferase (meso-2,6-diaminopimelate) (PAPPT3), EC 2.7.8.13
   Undecaprenyl phosphate + UDP-N-acetylmuramoyl-L-alanyl-D-glutamyl-meso-2,6-diaminopimeloyl-D-alanyl-D-alanine => Undecaprenyl-diphospho-N-acetylmuramoyl-L-alanyl-D-glutamyl-meso-2,6-diaminopimeloyl-D-alanyl-D-alanine + UMP  (cytosol)
   Genes: WP_015826242.1

73. UDP-N-acetylglucosamine-N-acetylmuramyl-(pentapeptide)pyrophosphoryl-undecaprenol N-acetylglucosamine transferase (UAGPT3), EC 2.4.1.227
   UDP-N-acetyl-D-glucosamine + Undecaprenyl-diphospho-N-acetylmuramoyl-L-alanyl-D-glutamyl-meso-2,6-diaminopimeloyl-D-alanyl-D-alanine => H+ + Undecaprenyl-diphospho-N-acetylmuramoyl-(N-acetylglucosamine)-L-ala-D-glu-meso-2,6-diaminopimeloyl-D-ala-D-ala + UDP  (cytosol)
   Genes: WP_015826245.1

74. Fatty-acid-CoA ligase (decanoate transport via vectoral Co-A coupling) (FACOAL100t2pp)
   ATP [cytosol] + Coenzyme A [cytosol] + Decanoate (n-C10:0) [periplasm] + H+ [periplasm] => AMP [cytosol] + Decanoyl-CoA (n-C10:0CoA) [cytosol] + H+ [cytosol] + Diphosphate [cytosol]
   Genes: WP_015827040.1 or WP_015828684.1

75. Fatty-acid-CoA thioesterase (decanoate) (FACOAE100), EC 3.1.2.2
   Decanoyl-CoA (n-C10:0CoA) + H2O => Coenzyme A + Decanoate (n-C10:0) + H+  (cytosol)

76. Fatty-acid-CoA ligase (dodecanoate transport via vectoral Co-A coupling) (FACOAL120t2pp)
   ATP [cytosol] + Coenzyme A [cytosol] + Dodecanoate (n-C12:0) [periplasm] + H+ [periplasm] => AMP [cytosol] + Dodecanoyl-CoA (n-C12:0CoA) [cytosol] + H+ [cytosol] + Diphosphate [cytosol]
   Genes: WP_015827040.1 or WP_015828684.1

77. Fatty-acid-CoA thioesterase (dodecanoate) (FACOAE120), EC 3.1.2.2
   Dodecanoyl-CoA (n-C12:0CoA) + H2O => Coenzyme A + Dodecanoate (n-C12:0) + H+  (cytosol)

78. Fatty-acid-CoA ligase (tetradecanoate transport via vectoral Co-A coupling) (FACOAL140t2pp)
   ATP [cytosol] + Coenzyme A [cytosol] + H+ [periplasm] + Tetradecanoate (n-C14:0) [periplasm] => AMP [cytosol] + H+ [cytosol] + Diphosphate [cytosol] + Tetradecanoyl-CoA (n-C14:0CoA) [cytosol]
   Genes: WP_015827040.1 or WP_015828684.1

79. Fatty-acid-CoA thioesterase (tetradecanoate) (FACOAE140), EC 3.1.2.2
   H2O + Tetradecanoyl-CoA (n-C14:0CoA) => Coenzyme A + H+ + Tetradecanoate (n-C14:0)  (cytosol)

80. Fatty-acid-CoA ligase (tetradecenoate transport via vectoral Co-A coupling) (FACOAL141t2pp)
   ATP [cytosol] + Coenzyme A [cytosol] + H+ [periplasm] + Tetradecenoate (n-C14:1) [periplasm] => AMP [cytosol] + H+ [cytosol] + Diphosphate [cytosol] + Tetradecenoyl-CoA (n-C14:1CoA) [cytosol]
   Genes: WP_015827040.1 or WP_015828684.1

81. Fatty-acid-CoA thioesterase (tetradecenoate) (FACOAE141)
   H2O + Tetradecenoyl-CoA (n-C14:1CoA) => Coenzyme A + H+ + Tetradecenoate (n-C14:1)  (cytosol)

82. Fatty-acid-CoA ligase (hexadecanoate transport via vectoral Co-A coupling) (FACOAL160t2pp)
   ATP [cytosol] + Coenzyme A [cytosol] + H+ [periplasm] + Hexadecanoate (n-C16:0) [periplasm] => AMP [cytosol] + H+ [cytosol] + Palmitoyl-CoA (n-C16:0CoA) [cytosol] + Diphosphate [cytosol]
   Genes: WP_015827040.1 or WP_015828684.1

83. Fatty-acid-CoA thioesterase (hexadecanoate) (FACOAE160), EC 3.1.2.22
   H2O + Palmitoyl-CoA (n-C16:0CoA) => Coenzyme A + H+ + Hexadecanoate (n-C16:0)  (cytosol)

84. Fatty-acid-CoA ligase (hexadecenoate transport via vectoral Co-A coupling) (FACOAL161t2pp)
   ATP [cytosol] + Coenzyme A [cytosol] + H+ [periplasm] + Hexadecenoate (n-C16:1) [periplasm] => AMP [cytosol] + H+ [cytosol] + Hexadecenoyl-CoA (n-C16:1CoA) [cytosol] + Diphosphate [cytosol]
   Genes: WP_015827040.1 or WP_015828684.1

85. Fatty-acid-CoA thioesterase (hexadecenoate) (FACOAE161)
   H2O + Hexadecenoyl-CoA (n-C16:1CoA) => Coenzyme A + H+ + Hexadecenoate (n-C16:1)  (cytosol)

86. Fatty-acid-CoA ligase (octadecanoate transport via vectoral Co-A coupling) (FACOAL180t2pp)
   ATP [cytosol] + Coenzyme A [cytosol] + H+ [periplasm] + Octadecanoate (n-C18:0) [periplasm] => AMP [cytosol] + H+ [cytosol] + Diphosphate [cytosol] + Stearoyl-CoA (n-C18:0CoA) [cytosol]
   Genes: WP_015827040.1 or WP_015828684.1

87. Fatty-acid-CoA ligase (octadecenoate transport via vectoral Co-A coupling) (FACOAL181t2pp)
   ATP [cytosol] + Coenzyme A [cytosol] + H+ [periplasm] + Octadecenoate (n-C18:1) [periplasm] => AMP [cytosol] + H+ [cytosol] + Octadecenoyl-CoA (n-C18:1CoA) [cytosol] + Diphosphate [cytosol]
   Genes: WP_015827040.1 or WP_015828684.1

88. Fatty-acid-CoA ligase (hexanoate transport via vectoral Co-A coupling) (FACOAL60t2pp)
   ATP [cytosol] + Coenzyme A [cytosol] + H+ [periplasm] + Hexanoate (n-C6:0) [periplasm] => AMP [cytosol] + H+ [cytosol] + Hexanoyl-CoA (n-C6:0CoA) [cytosol] + Diphosphate [cytosol]
   Genes: WP_015827040.1 or WP_015828684.1

89. Fatty-acid-CoA ligase (octanoate transport via vectoral Co-A coupling) (FACOAL80t2pp)
   ATP [cytosol] + Coenzyme A [cytosol] + H+ [periplasm] + Octanoate (n-C8:0) [periplasm] => AMP [cytosol] + H+ [cytosol] + Octanoyl-CoA (n-C8:0CoA) [cytosol] + Diphosphate [cytosol]
   Genes: WP_015827040.1 or WP_015828684.1

90. Fatty-acid-CoA thioesterase (octanoate) (FACOAE80)
   H2O + Octanoyl-CoA (n-C8:0CoA) => Coenzyme A + H+ + Octanoate (n-C8:0)  (cytosol)

91. Glucosamine-1-phosphate N-acetyltransferase (G1PACT), EC 2.3.1.157
   Acetyl-CoA + D-Glucosamine 1-phosphate => N-Acetyl-D-glucosamine 1-phosphate + Coenzyme A + H+  (cytosol)
   Genes: WP_015827688.1 or WP_015828168.1

92. UDP-N-acetylglucosamine diphosphorylase (UAGDP), EC 2.7.7.23
   N-Acetyl-D-glucosamine 1-phosphate + H+ + UTP => Diphosphate + UDP-N-acetyl-D-glucosamine  (cytosol)
   Genes: WP_015827688.1 or WP_015828168.1

93. UDP-N-acetylglucosamine 1-carboxyvinyltransferase (UAGCVT), EC 2.5.1.7
   Phosphoenolpyruvate + UDP-N-acetyl-D-glucosamine => Phosphate + UDP-N-acetyl-3-O-(1-carboxyvinyl)-D-glucosamine  (cytosol)
   Genes: WP_015827609.1

94. UDP-N-acetylenolpyruvoylglucosamine reductase (UAPGR), EC 1.3.1.98
   H+ + Nicotinamide adenine dinucleotide phosphate - reduced + UDP-N-acetyl-3-O-(1-carboxyvinyl)-D-glucosamine => Nicotinamide adenine dinucleotide phosphate + UDP-N-acetylmuramate  (cytosol)
   Genes: WP_015826252.1

95. UDP-N-acetylmuramoyl-L-alanine synthetase (UAMAS), EC 6.3.2.8
   L-Alanine + ATP + UDP-N-acetylmuramate => ADP + H+ + Phosphate + UDP-N-acetylmuramoyl-L-alanine  (cytosol)
   Genes: WP_015826246.1

96. UDP-N-acetylmuramoyl-L-alanyl-D-glutamate synthetase (UAMAGS), EC 6.3.2.9
   ATP + D-Glutamate + UDP-N-acetylmuramoyl-L-alanine => ADP + H+ + Phosphate + UDP-N-acetylmuramoyl-L-alanyl-D-glutamate  (cytosol)
   Genes: WP_015826243.1

97. UDP-N-acetylmuramoyl-L-alanyl-D-glutamyl-meso-2,6-diaminopimelate synthetase (UAAGDS), EC 6.3.2.13
   Meso-2,6-Diaminoheptanedioate + ATP + UDP-N-acetylmuramoyl-L-alanyl-D-glutamate => ADP + H+ + Phosphate + UDP-N-acetylmuramoyl-L-alanyl-D-gamma-glutamyl-meso-2,6-diaminopimelate  (cytosol)
   Genes: WP_015826240.1

98. Alpha-D-glucose cytidylyltransferase (G1PCTYT), EC 2.7.7.33
   CTP + D-Glucose 1-phosphate + H+ <=> Diphosphate + CDP-glucose  (cytosol)
   Genes: WP_015827974.1

99. CDP glucose 4 6 dehydratase (CDPGLC46DH), EC 4.2.1.45
   CDP-glucose => H2O + CDP-4-dehydro-6-deoxy-D-glucose  (cytosol)

100. CDP 4 dehydro 6 deoxyglucose reductase (CDP4D6DGLCRx)
   H+ + Nicotinamide adenine dinucleotide - reduced + CDP-4-dehydro-6-deoxy-D-glucose => H2O + Nicotinamide adenine dinucleotide + CDP-4-dehydro-3-6-dideoxy-D-glucose  (cytosol)

101. CDP abequose synthase (CDPABEQS)
   H+ + Nicotinamide adenine dinucleotide - reduced + CDP-4-dehydro-3-6-dideoxy-D-glucose => Nicotinamide adenine dinucleotide + CDP-abequose  (cytosol)

102. Abequosyl transferase (UDCPAT)
   CDP-abequose + Undecaprenyl diphosphate galactose-rhamnose-mannose => CDP + H+ + Undecaprenyl diphosphate galactose-rhamnose-mannose-abequose  (cytosol)

103. O-antigen Acetyl-Transferase (OACT)
   Acetyl-CoA + Undecaprenyl diphosphate galactose-rhamnose-mannose-abequose => Coenzyme A + Undecaprenyl diphosphate galactose-rhamnose-mannose-abequose-acetyl  (cytosol)

104. Glucose-1-phosphate thymidylyltransferase (G1PTT), EC 2.7.7.24
   DTTP + D-Glucose 1-phosphate + H+ => DTDPglucose + Diphosphate  (cytosol)
   Genes: WP_012778213.1 or WP_015827974.1

105. DTDPglucose 4,6-dehydratase (TDPGDH), EC 4.2.1.46
   DTDPglucose => DTDP-4-dehydro-6-deoxy-D-glucose + H2O  (cytosol)
   Genes: WP_012778211.1 or WP_012778274.1 or WP_015827971.1

106. DTDP-4-dehydrorhamnose 3,5-epimerase (TDPDRE), EC 5.1.3.13
   DTDP-4-dehydro-6-deoxy-D-glucose => DTDP-4-dehydro-6-deoxy-L-mannose  (cytosol)
   Genes: WP_012778212.1 or WP_015827972.1

107. DTDP-4-dehydrorhamnose reductase (TDPDRR), EC 1.1.1.133
   DTDP-4-dehydro-6-deoxy-L-mannose + H+ + Nicotinamide adenine dinucleotide phosphate - reduced => DTDP-L-rhamnose + Nicotinamide adenine dinucleotide phosphate  (cytosol)
   Genes: WP_012778059.1 or WP_012778241.1

108. Rhamnosyl transferase (UDCPRT)
   DTDP-L-rhamnose + Undecaprenyl diphosphate galactose => DTDP + H+ + Undecaprenyl diphosphate galactose-rhamnose  (cytosol)

109. Mannosyl transferase (UDCPMT)
   GDP-D-mannose + Undecaprenyl diphosphate galactose-rhamnose => GDP + H+ + Undecaprenyl diphosphate galactose-rhamnose-mannose  (cytosol)

110. UTP-glucose-1-phosphate uridylyltransferase (irreversible) (GALUi), EC 2.7.7.9
   D-Glucose 1-phosphate + H+ + UTP => Diphosphate + UDPglucose  (cytosol)
   Genes: WP_015828252.1

111. UDPglucose 6-dehydrogenase (UDPGD), EC 1.1.1.22
   H2O + 2 Nicotinamide adenine dinucleotide + UDPglucose => 3 H+ + 2 Nicotinamide adenine dinucleotide - reduced + UDP-D-glucuronate  (cytosol)
   Genes: WP_012778243.1

112. Glutamine-fructose-6-phosphate transaminase (GF6PTA), EC 2.6.1.16
   D-Fructose 6-phosphate + L-Glutamine => D-Glucosamine 6-phosphate + L-Glutamate  (cytosol)
   Genes: WP_015828251.1

113. Phosphoglucosamine mutase (PGAMT), EC 5.4.2.10
   D-Glucosamine 1-phosphate <=> D-Glucosamine 6-phosphate  (cytosol)
   Genes: WP_015827388.1

114. Glutamate racemase (GLUR), EC 5.1.1.3
   D-Glutamate <=> L-Glutamate  (cytosol)
   Genes: WP_012777995.1

115. Murein D,D-carboxypeptidase (murein5px4p) (periplasm) (MDDCP1ex), EC 3.4.16.4
   H2O + Two disacharide linked murein units, pentapeptide crosslinked tetrapeptide (A2pm->D-ala) (middle of chain) => D-Alanine + Two disacharide linked murein units, tetrapeptide corsslinked tetrapeptide (A2pm->D-ala) (middle of chain)  (extracellular space)
   Genes: WP_015827838.1

116. Murein D,D-carboxypeptidase (murein5px4px4p) (periplasm) (MDDCP2ex), EC 3.4.16.4
   H2O + Three disacharide linked murein units (pentapeptide crosslinked tetrapeptide (A2pm->D-ala) tetrapeptide corsslinked tetrapeptide (A2pm->D-ala)) (middle of chain) => D-Alanine + Three disacharide linked murein units (tetrapeptide crosslinked tetrapeptide (A2pm->D-ala) & tetrapeptide corsslinked tetrapeptide (A2pm->D-ala)) (middle of chain)  (extracellular space)
   Genes: WP_015827838.1

117. Murein D,D-carboxypeptidase (murein5p5p) (periplasm) (MDDCP3ex), EC 3.4.16.4
   H2O + Two linked disacharide pentapeptide murein units (uncrosslinked, middle of chain) => D-Alanine + Two linked disacharide pentapeptide and tetrapeptide murein units (uncrosslinked, middle of chain)  (extracellular space)
   Genes: WP_015827838.1

118. Murein D,D-carboxypeptidase (murein5p4p) (periplasm) (MDDCP4ex), EC 3.4.16.4
   H2O + Two linked disacharide pentapeptide and tetrapeptide murein units (uncrosslinked, middle of chain) => D-Alanine + Two linked disacharide tetrapeptide murein units (uncrosslinked, middle of chain)  (extracellular space)
   Genes: WP_015827838.1

119. Murein D,D-carboxypeptidase (murein5p3p) (periplasm) (MDDCP5ex), EC 3.4.16.4
   H2O + Two linked disacharide pentapeptide and tripeptide murein units (uncrosslinked, middle of chain) => D-Alanine + Two linked disacharide tetrapeptide and tripeptide murein units (uncrosslinked, middle of chain)  (extracellular space)
   Genes: WP_015827838.1

120. Myo-inositol 1-phosphatase (MI1PP), EC 3.1.3.25
   H2O + 1D-myo-Inositol 1-phosphate => Myo-Inositol + Phosphate  (cytosol)
   Genes: WP_015828793.1 or WP_015828807.1

121. Undecaprenyl-diphosphatase (UDCPDP)
   H2O + Undecaprenyl diphosphate => H+ + Phosphate + Undecaprenyl phosphate  (cytosol)
   Genes: WP_012778067.1

122. Undecaprenol-phosphate galactosephosphotransferase (UDCPGT)
   2 H+ + Undecaprenyl phosphate + UDPgalactose => UMP + Undecaprenyl diphosphate galactose  (cytosol)

123. Undecaprenyl-diphosphatase (periplasm) (UDCPDPex)
   H2O + Undecaprenyl diphosphate => H+ + Phosphate + Undecaprenyl phosphate  (extracellular space)
   Genes: WP_012778067.1

124. GDP-mannose phyrophosphatase (GDPMNP), EC 3.6.1.21
   GDP-D-mannose + H2O => GMP + 2 H+ + D-Mannose 1-phosphate  (cytosol)

125. Mannose-1-phosphate guanylyltransferase (GDP) (MAN1PT2), EC 2.7.7.22
   GDP + H+ + D-Mannose 1-phosphate => GDP-D-mannose + Phosphate  (cytosol)
   Genes: WP_015828471.1